NAD metabolism in Pseudomonas psychrophila RGCB 166
Subsystem of AGORA2 Pseudomonas psychrophila RGCB 166, a genome-scale metabolic model of Pseudomonas psychrophila RGCB 166, version 2.01. It holds 16 reactions and 16 genes.
Reactions are grouped by the subsystem they have in other AGORA2 strains.

1. L-aspartate oxidase, EC 1.4.3.16
   L-aspartate + H2O + O2 => Hydrogen peroxide + Ammonium + Oxaloacetate  (cytoplasm)
   Genes: TU76_RS13185

2. L-aspartate oxidase, EC 1.4.3.16
   L-aspartate + Fumarate => H+ + Iminoaspartate + Succinate  (cytoplasm)

3. quinolinate synthase, EC 4.1.99.-
   Dihydroxyacetone phosphate + Iminoaspartate => 2 H2O + phosphate + quinolinate(2-)  (cytoplasm)
   Genes: TU76_RS11935

4. Nicotinate-Nucleotide Diphosphorylase (Carboxylating), EC 2.4.2.19
   2 H+ + 5-Phospho-alpha-D-ribose 1-diphosphate + quinolinate(2-) => CO2 + Nicotinate D-ribonucleotide + Diphosphate  (cytoplasm)
   Genes: TU76_RS04820

5. Nicotinate-Nucleotide Adenylyltransferase, EC 2.7.7.1, 2.7.7.18
   ATP + H+ + Nicotinate D-ribonucleotide => Deamino-NAD+ + Diphosphate  (cytoplasm)
   Genes: TU76_RS05555

6. NAD synthase (nh3), EC 6.3.1.5, 6.3.5.1
   ATP + Deamino-NAD+ + Ammonium => AMP + H+ + NAD+ + Diphosphate  (cytoplasm)
   Genes: TU76_RS17580

7. Nicotinate-nucleotide dimethylbenzimidazole phosphoribosyltransferase, EC 2.4.2.21
   5,6-Dimethylbenzimidazole + Nicotinate D-ribonucleotide => N1-(5-Phospho-alpha-D-ribosyl)-5,6-dimethylbenzimidazole + H+ + Nicotinate  (cytoplasm)
   Genes: TU76_RS02705

8. NAPRTase, EC 2.4.2.11
   H+ + Nicotinate + 5-Phospho-alpha-D-ribose 1-diphosphate => Nicotinate D-ribonucleotide + Diphosphate  (cytoplasm)
   Genes: TU76_RS17575

9. Nicotinate D-Ribonucleotide Phosphohydrolase, EC 3.1.3.-, 3.1.3.5
   H2O + Nicotinate D-ribonucleotide => Nicotinate D-ribonucleoside + phosphate  (cytoplasm)
   Genes: TU76_RS00505 or TU76_RS18485

10. nucleotide phosphatase, EC 2.4.2.1
   H+ + Nicotinate + alpha-D-Ribose 1-phosphate <=> Nicotinate D-ribonucleoside + phosphate  (cytoplasm)
   Genes: TU76_RS23390

11. L-aspartate oxidase, EC 1.4.3.16
   L-aspartate + O2 => Hydrogen peroxide + H+ + Iminoaspartate  (cytoplasm)
   Genes: TU76_RS13185

12. NAD Kinase, EC 2.7.1.23
   ATP + NAD+ => ADP + H+ + NADP+  (cytoplasm)
   Genes: TU76_RS08755

13. NAD kinase (dTTP), EC 2.7.1.23
   dTTP + NAD+ => dTDP + H+ + NADP+  (cytoplasm)
   Genes: TU76_RS08755

14. NMN phosphatase, EC 3.1.3.2
   ADP + H+ + NMN => ATP + N-Ribosylnicotinamide  (cytoplasm)
   Genes: TU76_RS14375

15. Purine-Nucleoside Phosphorylase, EC 2.4.2.-, 2.4.2.1
   phosphate + N-Ribosylnicotinamide <=> H+ + Nicotinamide + alpha-D-Ribose 1-phosphate  (cytoplasm)
   Genes: TU76_RS23390

16. NAD(P) transhydrogenase (B-specific), EC 1.6.1.1
   NAD+ + NADPH <=> NADH + NADP+  (cytoplasm)
   Genes: TU76_RS00950 or TU76_RS21405 or TU76_RS21410 or TU76_RS21400